# Protein modification > phosphorylation > protein kinase (BUB)

Organism: Chara braunii
Source: MapMan bin assignment (PLAZA 5.0)

Genes assigned to this bin (1):
- CBR_g48499

Identifier: 18.4.8
Parent bin: Protein modification > phosphorylation
